One subsystem of AGORA2 Raoultella ornithinolytica 2 156 04 S1 C1, a genome-scale metabolic model of Raoultella ornithinolytica 2 156 04 S1 C1, version 2.01: 196 reactions and 105 genes.

1. Demand for ATP, Cytosolic
   ATP + H2O => ADP + H+ + phosphate  (cytosol)
   MetaNetX MNXR892

2. DNA replication
   => DNA replication  (cytosol)
   Genes: (AB00_RS01215 or AB00_RS22680) and AB00_RS02770 and unknown gene and AB00_RS21210 and AB00_RS09225 and AB00_RS23100 and AB00_RS05790 and AB00_RS01755 and AB00_RS05950 and unknown genes and AB00_RS16020 and AB00_RS02775 and unknown gene and AB00_RS09900 and AB00_RS16930 and AB00_RS05985 and AB00_RS02305 and unknown gene and AB00_RS20025 and unknown genes and AB00_RS02785

3. Protein biosynthesis
   => Protein biosynthesis  (cytosol)
   Genes: AB00_RS11470 and (AB00_RS06730 or AB00_RS20935) and AB00_RS28440 and AB00_RS00520 and AB00_RS04840 and AB00_RS04685 and AB00_RS28100 and AB00_RS28425 and AB00_RS18650 and AB00_RS28445 and AB00_RS04735 and AB00_RS12955 and AB00_RS05125 and unknown gene and AB00_RS04775 and AB00_RS03355 and AB00_RS16975 and AB00_RS21040 and AB00_RS04690 and AB00_RS04650 and AB00_RS01610 and AB00_RS04720 and AB00_RS18185 and AB00_RS28430 and AB00_RS04725 and AB00_RS00515 and AB00_RS04740 and AB00_RS04795 and AB00_RS03350 and AB00_RS04790 and AB00_RS04785 and (AB00_RS04520 or AB00_RS24640) and AB00_RS08435 and AB00_RS00510 and AB00_RS11485 and AB00_RS28455 and AB00_RS23970 and AB00_RS04805 and AB00_RS0126680 and AB00_RS05415 and AB00_RS04705 and AB00_RS05305 and (AB00_RS01750 or AB00_RS21285) and AB00_RS05130 and AB00_RS01600 and AB00_RS11480 and (AB00_RS0126705 or AB00_RS21280) and AB00_RS01605 and AB00_RS0125535 and AB00_RS18835 and AB00_RS07920 and (AB00_RS02960 or AB00_RS08865) and AB00_RS04695 and AB00_RS18145 and AB00_RS03620 and AB00_RS04680 and AB00_RS11460 and AB00_RS04655 and AB00_RS28450 and AB00_RS04765 and AB00_RS09275 and unknown gene and AB00_RS23080 and AB00_RS20015 and AB00_RS00200 and AB00_RS10290 and AB00_RS03615 and AB00_RS0126710 and AB00_RS23175 and unknown gene and AB00_RS28435 and AB00_RS05795 and AB00_RS04700 and unknown gene and AB00_RS08420 and AB00_RS04730 and AB00_RS11475

4. RNA transcription
   => RNA transcription  (cytosol)
   Genes: AB00_RS28105 and AB00_RS01590 and AB00_RS05785 and unknown gene and AB00_RS01595 and unknown gene and AB00_RS04800 and AB00_RS05865 and AB00_RS05395 and unknown gene and AB00_RS09500 and AB00_RS08430 and AB00_RS08615

Boundary reactions, cytosol, leaves the system: 2-(Hydroxymethyl)phenol; 4-Hydroxy-benzyl alcohol; 5-deoxyribose; 5-Methylthio-D-ribose; Hydroquinone.

Boundary reactions, cytosol, both ways: 4,5-dihydroxy-2,3-pentanedione; Produced biomass.

Boundary reactions, extracellular space, both ways: (S)-propane-1,2-diol; 1,5-Diaminopentane; meso-2,6-Diaminoheptanedioate; 2-Dehydro-3-deoxy-D-gluconate; 2-Hydroxyphenylacetate; (3,4-dihydroxyphenyl)acetate; 3-Hydroxyphenylacetate; L-cysteate(1-); Acetate; Acetaldehyde; N-acetyl-D-glucosamine; (R)-Acetoin; Adenosine; Adenosylcobalamin; 2-Oxoglutarate; D-alanine; L-alanine; L-alanyl-L-aspartate; L-alanyl-L-glutamine; L-alanyl-L-glutamate; L-alanylglycine; L-alanyl-L-histidine; L-alanyl-L-leucine; L-alanyl-L-threonine; Allantoin; L-arabinose; Arbutin; L-arginine; arsenite; arsenate; L-aspartate; (R)-3-hydroxybutyrate; R R 2 3 Butanediol; butanesulfonate; benzoate; Benzamide; calcium(2+); Cob(I)alamin; Cob(II)alamin; Cadmium; cellobiose; L-cysteinylglycine; Choline; Citrate; Chloride; Carbon dioxide; Co2+; cytosine; Cu2+; Cyanate; Cytidine; 2-deoxyadenosine; Deoxycytidine; Deoxyguanosine; 2,3-dihydroxicinnamic acid; 3-(2,3-Dihydroxyphenyl)propanoate; Diacetyl; Deoxyinosine; 2-deoxy-D-ribose; Deoxyuridine; Ethanolamine; ethanesulfonate; Ethanol; Fe2+; Fe3+; Ferrichrome; Formate; D-Fructose; L-Fucose 1-phosphate; L-fucose; Fumarate; D-Glucose 6-phosphate; D-Galactose; D-Galactarate; D-Galactonate; galactitol; D-Galacturonate; D-Glucosamine; glycolaldehyde; D-glucose; D-gluconate; D-glucarate(2-); D-glucuronate; L-glutamine; L-glutamate; Glycine; Glycyl-L-asparagine; Glycyl-L-aspartate; glycine betaine; Glycerol; Glycerol 3-phosphate; Gly-Cys; Glycyl-L-glutamine; Glycyl-L-glutamate; Glycylleucine; Glycyl-L-methionine; Glycylphenylalanine; Glycylproline; Glycyl-L-tyrosine; Guanosine; proton; Water; Hexadecanoate (n-C16:0); hexanesulfonate; Hg2+; L-histidine; Hypoxanthine; L-isoleucine; Indole; myo-inositol; Inosine; Isethionic acid; potassium; D-lactate; L-lactate; Lactose; L-leucine; L-lysine; L-malate; Maltose; Maltohexaose; maltotriose; D-Mannose; D-Mannose 6-phosphate; mannotriose (beta-1,4); Melibiose; D-Methionine; L-methionine; L-methionyl-L-alanine; L-methionine-R-sulfoxide; L-Methionine Sulfoxide; magnesium; Mn2+; D-Mannitol; 3-(n-Morpholino)Propanesulfonic Acid; methanesulfonate; Sodium; Ammonium; nickel; NMN; Nitrate; O2; octadecanoate (n-C18:0); Ornithine; oxalate(2-); Lead; L-phenylalanine; Protoheme; hydrogenphosphate; (R)-Pantothenate.

Boundary reactions, extracellular space, both ways: Diphosphate; Phenylpropanoate; L-proline; Putrescine; Raffinose; D-ribose; L-Rhamnose; Salicin; D-glucitol; D-serine; L-serine; Siroheme; sulfate; Spermidine; L-Sorbose; Stachyose; Succinate; Sucrose; sulfoacetate; Taurine; Thiamin; L-threonine; Thymidine; Trehalose; L-tryptophan; thiosulfate(2-); tetradecanoate (n-C14:0); L-tyrosine; uracil; Urea; Uridine; L-valine; Xanthine; aldehydo-D-xylose; Zinc.

Subsystem: Exchange/demand reaction